One subsystem of EMBL GEMs Tetrasphaera australiensis Ben110, a genome-scale metabolic model of Tetrasphaera australiensis Ben110: 16 reactions and 2 genes.
The model file names no subsystems; reactions are grouped by the subsystem or pathway that their identifiers have in BiGG, VMH, KEGG or MetaCyc, so a group may be only a fragment of its pathway.

- 3,4-Dihydroxybenzoate [extracellular space] <-> 3,4-Dihydroxybenzoate [periplasm]. 3,4DHBZt2, no gene assigned.
- 3-Methylbutanoic acid [extracellular space] <-> 3-Methylbutanoic acid [periplasm]. 3-methylbutanoic acid transport via diffusion (extracellular to periplasm), encoded by WP_048697106.1.
- 3-Oxoadipate [extracellular space] <-> 3-Oxoadipate [periplasm]. 3OXOADPt LPAREN ex RPAREN, no gene assigned.
- 4-Hydroxybenzoate [extracellular space] <-> 4-Hydroxybenzoate [periplasm]. 4-Hydroxybenzoate transport (extracellular), encoded by WP_048697106.1.
- Adenosine [extracellular space] <-> Adenosine [periplasm]. Adenosine transport via diffusion (extracellular to periplasm), no gene assigned.
- Arsenate [extracellular space] <-> Arsenate [periplasm]. Arsenate transporter (extracellular to periplasm), encoded by WP_048697106.1.
- Catechol [extracellular space] <-> Catechol [periplasm]. Catechol transport via diffusion  extracellular to periplasm, no gene assigned.
- Deoxyadenosine [extracellular space] <-> Deoxyadenosine [periplasm]. Deoxyadenosine transport via diffusion (extracellular to periplasm), no gene assigned.
- Deoxycytidine [extracellular space] <-> Deoxycytidine [periplasm]. Deoxycytidine transport via diffusion (extracellular to periplasm), no gene assigned.
- Guanine [extracellular space] <-> Guanine [periplasm]. Guanine transport via diffusion (extracellular to periplasm), encoded by WP_048697106.1.
- 4-Hydroxyphenylacetate [extracellular space] <-> 4-Hydroxyphenylacetate [periplasm]. 4-hydroxyphenylacetate transport via diffusion (extracellular to periplasm), encoded by WP_048695195.1.
- Isobutyrate [extracellular space] <-> Isobutyrate [periplasm]. Isobutyrate transport via diffusion (extracellular to periplasm), encoded by WP_048697106.1.
- Inosine [extracellular space] <-> Inosine [periplasm]. Inosine transport via diffusion (extracellular to periplasm), no gene assigned.
- Oxalate [extracellular space] <-> Oxalate [periplasm]. Oxalate:Formate antiporter (extracellular to periplasm), encoded by WP_048697106.1.
- Toluene [extracellular space] <-> Toluene [periplasm]. Toluene  outer membrane porin transport, encoded by WP_048697106.1.
- Uridine [extracellular space] <-> Uridine [periplasm]. Uridine transport via diffusion (extracellular to periplasm), no gene assigned.

Genes: WP_048697106.1, WP_048695195.1

Subsystem: Transport, Outer Membrane